Valine, leucine and isoleucine degradation in Nitrospina gracilis 3 211
Subsystem of EMBL GEMs Nitrospina gracilis 3 211, a genome-scale metabolic model of Nitrospina gracilis 3 211. It holds 3 reactions and 2 genes.
The model file names no subsystems; reactions are grouped by the subsystem or pathway that their identifiers have in BiGG, VMH, KEGG or MetaCyc, so a group may be only a fragment of its pathway.

- H2O + Trans-2-Methylbut-2-enoyl-CoA ⇌ (S)-3-Hydroxy-2-methylbutyryl-CoA in the cytosol. 2 Methylprop 2 enoyl CoA  2 Methylbut 2 enoyl CoA (EC 4.2.1.17), encoded by WP_005011491.1.
- NAD+ + (S)-3-Hydroxy-2-methylbutyryl-CoA ⇌ H+ + NADH + 2-Methyl-3-acetoacetyl-CoA in the cytosol. 3 hydroxyacyl CoA dehydrogenase  2 Methylacetoacetyl CoA (EC 1.1.1.35), no gene assigned.
- CoA + 2-Methyl-3-acetoacetyl-CoA → Acetyl-CoA + Propanoyl-CoA in the cytosol. 2-Methylacetyl-CoA thiolase (EC 2.3.1.9), encoded by WP_005007942.1.